Organism: Ananas comosus
Source: MapMan bin assignment (PLAZA 5.0)

Genes assigned to this bin (1):
- LOC109712945 (pentatricopeptide repeat-containing protein At2g20540)

MapMan bin: RNA processing > organelle machinery > RNA modification > C-to-U RNA editing > PPR-type RNA editing factor activities > RNA editing factor (MEF21)
Identifier: 16.11.3.3.4.16
Parent bin: RNA processing > organelle machinery > RNA modification > C-to-U RNA editing > PPR-type RNA editing factor activities
